A KEGG organism pathway
Organism: Camponotus floridanus (Florida carpenter ant) (Eukaryotes > Animals > Insects > Hymenoptera)
Genes are placed on KEGG's reference pathway by orthology. The organism may not use every step.

Reactions
Nicotinate D-ribonucleotide <=> Deamino-NAD+. ATP + Nicotinate D-ribonucleotide <=> Diphosphate + Deamino-NAD+ (R03005, EC 2.7.7.1, 2.7.7.18). Catalysed by nicotinamide mononucleotide adenylyltransferase: Nmnat (105250447).
Deamino-NAD+ => NAD+. ATP + Deamino-NAD+ + L-Glutamine + H2O <=> AMP + Diphosphate + NAD+ + L-Glutamate (R00257, EC 6.3.5.1). Catalysed by NAD+ synthase (glutamine-hydrolysing): Nadsyn (105258363).
Nicotinate D-ribonucleotide <=> Nicotinate. Nicotinate D-ribonucleotide + Diphosphate + ADP + Orthophosphate <=> Nicotinate + 5-Phospho-alpha-D-ribose 1-diphosphate + ATP + H2O + H+ (R01724, EC 6.3.4.21). Catalysed by nicotinate phosphoribosyltransferase: Naprt (105249124).
Nicotinate D-ribonucleotide => Nicotinate D-ribonucleoside. Nicotinate D-ribonucleotide + H2O <=> Nicotinate D-ribonucleoside + Orthophosphate (R03346, EC 3.1.3.5). Catalysed by 5'-nucleotidase: Nt5b (105249067); 5'-nucleotidase: 105249430.
Nicotinate D-ribonucleoside <=> Nicotinate. Nicotinate D-ribonucleoside + Orthophosphate <=> Nicotinate + alpha-D-Ribose 1-phosphate + H+ (R02295, EC 2.4.2.1). Catalysed by purine-nucleoside phosphorylase: 105248677.
Nicotinate D-ribonucleoside => Nicotinate D-ribonucleotide. Nicotinate D-ribonucleotide + ADP <=> Nicotinate D-ribonucleoside + ATP (R03347, EC 2.7.1.173). Catalysed by nicotinamide/nicotinate riboside kinase: Nrk1 (105250336).
NAD+ => Nicotinamide. NAD+ + H2O <=> Nicotinamide + ADP-ribose (R00102, EC 3.2.2.6). Catalysed by NAD(+) hydrolase SARM1: Sarm (105248518).
Nicotinamide D-ribonucleotide <=> NAD+. ATP + Nicotinamide D-ribonucleotide <=> Diphosphate + NAD+ (R00137, EC 2.7.7.1, 2.7.7.18). Catalysed by nicotinamide mononucleotide adenylyltransferase: Nmnat.
NAD+ => NADP+. ATP + NAD+ <=> ADP + NADP+ (R00104, EC 2.7.1.23). Catalysed by NAD+ kinase: 105249420, Nadk2 (105257074), 112638919.
NAD+ => Nicotinamide. NAD+ + Histone N6-acetyl-L-lysine + H2O <=> Nicotinamide + Histone-L-lysine + O-Acetyl-ADP-ribose + H+ (R10633, EC 2.3.1.286). Catalysed by NAD-dependent protein deacetylase sirtuin 1: Sirt1 (105247797); NAD-dependent protein deacetylase sirtuin 2: Sirt2 (105257885); NAD-dependent protein deacetylase/lipoamidase sirtuin 4: Sirt4 (105251248); NAD-dependent protein deacetylase sirtuin 5: 105256202; NAD-dependent protein deacetylase sirtuin 6: Sirt6 (105254211); NAD-dependent protein deacetylase sirtuin 7: Sirt7 (105249518).
NAD+ => Nicotinamide. NAD+ + Protein N6-acetyl-L-lysine + H2O <=> Nicotinamide + Protein lysine + O-Acetyl-ADP-ribose + H+ (R10634, EC 2.3.1.286). Catalysed by NAD-dependent protein deacetylase sirtuin 1: Sirt1; NAD-dependent protein deacetylase sirtuin 2: Sirt2; NAD-dependent protein deacetylase/lipoamidase sirtuin 4: Sirt4; NAD-dependent protein deacetylase sirtuin 5: 105256202; NAD-dependent protein deacetylase sirtuin 6: Sirt6; NAD-dependent protein deacetylase sirtuin 7: Sirt7.
Nicotinamide D-ribonucleotide => Nicotinamide-beta-riboside. Nicotinamide D-ribonucleotide + H2O <=> Nicotinamide-beta-riboside + Orthophosphate (R02323, EC 3.1.3.5). Catalysed by 5'-nucleotidase: Nt5b; 5'-nucleotidase: 105249430.
Nicotinamide-beta-riboside <=> Nicotinamide. Nicotinamide-beta-riboside + Orthophosphate <=> Nicotinamide + alpha-D-Ribose 1-phosphate (R02294, EC 2.4.2.1). Catalysed by purine-nucleoside phosphorylase: 105248677.
Nicotinamide-beta-riboside => Nicotinamide D-ribonucleotide. ATP + Nicotinamide-beta-riboside <=> ADP + Nicotinamide D-ribonucleotide (R02324, EC 2.7.1.22). Catalysed by nicotinamide/nicotinate riboside kinase: Nrk1.

Name of this pathway: Nicotinate and nicotinamide metabolism - Camponotus floridanus (Florida carpenter ant)
KEGG pathway cfo00760
Class: Metabolism > Metabolism of cofactors and vitamins
